Organism: Solanum tuberosum
Source: PlantRegMap
Method: promoter scan with the factor's binding motif, no further support

Genes with the motif in their promoter (1121):
PGSC0003DMG400039617, PGSC0003DMG400029773, PGSC0003DMG400014854, PGSC0003DMG400005746, PGSC0003DMG400029297, PGSC0003DMG400020501, PGSC0003DMG400026471, PGSC0003DMG403021297, BBR/BPC1, PGSC0003DMG400011494, PGSC0003DMG400023192, PGSC0003DMG400004506, PGSC0003DMG400023801, PGSC0003DMG400019604, PGSC0003DMG400027741, PGSC0003DMG400004231, PGSC0003DMG400028206, PGSC0003DMG400024567, PGSC0003DMG400031295, PGSC0003DMG400010932, PGSC0003DMG400030049, PGSC0003DMG400008754, PGSC0003DMG400018949, PGSC0003DMG400036000, PGSC0003DMG400001111,
PGSC0003DMG400047339, PGSC0003DMG400026671, PGSC0003DMG400028169, PGSC0003DMG400032519, PGSC0003DMG400021347, PGSC0003DMG400025376, PGSC0003DMG401024463, PGSC0003DMG400047048, PGSC0003DMG400022788, PGSC0003DMG400018712, PGSC0003DMG400023020, PGSC0003DMG400045749, PGSC0003DMG400024706, PGSC0003DMG401024691, PGSC0003DMG401016407, PGSC0003DMG400044073, PGSC0003DMG400015593, PGSC0003DMG401024899, PGSC0003DMG400003536, PGSC0003DMG400006360, PGSC0003DMG400020586, PGSC0003DMG402014948, PGSC0003DMG400000781, PGSC0003DMG400009916, PGSC0003DMG400005175,
PGSC0003DMG400024276, PGSC0003DMG400026953, PGSC0003DMG402008010, PGSC0003DMG400034658, PGSC0003DMG400024102, PGSC0003DMG400037537, PGSC0003DMG402004611, PGSC0003DMG400001147, PGSC0003DMG402028570, PGSC0003DMG401006052, PGSC0003DMG400043223, PGSC0003DMG400017221, PGSC0003DMG400037392, PGSC0003DMG400035198, PGSC0003DMG400022858, PGSC0003DMG400011475, PGSC0003DMG400017307, PGSC0003DMG400004029, PGSC0003DMG400025112, PGSC0003DMG400015136, PGSC0003DMG400020211, PGSC0003DMG400020519, PGSC0003DMG400004415, PGSC0003DMG400017415, PGSC0003DMG400030429,
PGSC0003DMG402016407, PGSC0003DMG400025983, PGSC0003DMG400045225, PGSC0003DMG400029374, PGSC0003DMG400012998, PGSC0003DMG400020174, PGSC0003DMG400030385, PGSC0003DMG402006492, PGSC0003DMG400008325, PGSC0003DMG400012064, PGSC0003DMG400013713, PGSC0003DMG400019813, PGSC0003DMG400035825, PGSC0003DMG400011620, PGSC0003DMG400038486, PGSC0003DMG400003813, PGSC0003DMG400009448, PGSC0003DMG400005792, PGSC0003DMG400016337, PGSC0003DMG400029418, PGSC0003DMG401028731, PGSC0003DMG400024795, PGSC0003DMG400025874, PGSC0003DMG400016636, PGSC0003DMG400030533,
PGSC0003DMG400032824, PGSC0003DMG400024264, PGSC0003DMG400011038, PGSC0003DMG400002209, PGSC0003DMG400037597, PGSC0003DMG400016657, PGSC0003DMG400004123, PGSC0003DMG400023184, PGSC0003DMG400012872, PGSC0003DMG400020625, PGSC0003DMG400031744, PGSC0003DMG402010623, PGSC0003DMG400036482, PGSC0003DMG400001242, PGSC0003DMG400032808, PGSC0003DMG402029299, PGSC0003DMG400018505, PGSC0003DMG400010933, PGSC0003DMG400043495, PGSC0003DMG400000192, PGSC0003DMG400015385, PGSC0003DMG400011731, PGSC0003DMG400042344, PGSC0003DMG400023589, PGSC0003DMG402002428,
PGSC0003DMG400015797, PGSC0003DMG400022509, PGSC0003DMG400043578, PGSC0003DMG400003080, PGSC0003DMG400015667, PGSC0003DMG400016033, PGSC0003DMG400017549, PGSC0003DMG400017163, PGSC0003DMG400000013, PGSC0003DMG400034791, PGSC0003DMG400012451, PGSC0003DMG400040160, PGSC0003DMG400000380, PGSC0003DMG400018112, PGSC0003DMG400007755, PGSC0003DMG400001712, PGSC0003DMG400040755, PGSC0003DMG400011471, PGSC0003DMG400021266, PGSC0003DMG400005106, PGSC0003DMG402014665, PGSC0003DMG400039135, PGSC0003DMG400007595, PGSC0003DMG400033060, PGSC0003DMG400002853,
PGSC0003DMG400031336, PGSC0003DMG400015384, PGSC0003DMG400000016, PGSC0003DMG400011384, PGSC0003DMG400006739, PGSC0003DMG400020321, PGSC0003DMG400004554, PGSC0003DMG401018347, PGSC0003DMG400019728, PGSC0003DMG400029415, PGSC0003DMG400044798, PGSC0003DMG400015573, PGSC0003DMG400015372, PGSC0003DMG400023009, PGSC0003DMG400022425, PGSC0003DMG400017762, PGSC0003DMG400013633, PGSC0003DMG400016131, PGSC0003DMG400022589, PGSC0003DMG400006454, PGSC0003DMG400021991, PGSC0003DMG400003049, PGSC0003DMG400009359, PGSC0003DMG400011971, PGSC0003DMG403009662,
PGSC0003DMG400021925, PGSC0003DMG401004033, PGSC0003DMG400012813, PGSC0003DMG400007121, PGSC0003DMG400026946, PGSC0003DMG400004697, PGSC0003DMG400022800, PGSC0003DMG400011551, PGSC0003DMG400003734, PGSC0003DMG400001692, PGSC0003DMG400024650, PGSC0003DMG400044067, PGSC0003DMG400024825, PGSC0003DMG400035052, PGSC0003DMG400004788, PGSC0003DMG400008122, PGSC0003DMG400008839, PGSC0003DMG400023913, PGSC0003DMG400005633, PGSC0003DMG400043769, PGSC0003DMG400019163, PGSC0003DMG400011383, PGSC0003DMG400017753, PGSC0003DMG400019393, PGSC0003DMG400046739,
PGSC0003DMG400042636, PGSC0003DMG400004479, PGSC0003DMG400039032, PGSC0003DMG400047072, PGSC0003DMG402016246, PGSC0003DMG400003862, PGSC0003DMG400013586, PGSC0003DMG400035801, PGSC0003DMG400041970, PGSC0003DMG400008787, PGSC0003DMG400008674, PGSC0003DMG401023446, PGSC0003DMG401004120, PGSC0003DMG400000191, PGSC0003DMG400000727, PGSC0003DMG400004917, PGSC0003DMG400031000, PGSC0003DMG400023909, PGSC0003DMG400013943, PGSC0003DMG400003850, PGSC0003DMG400006866, PGSC0003DMG401028974, PGSC0003DMG400013088, PGSC0003DMG400018263, PGSC0003DMG400025386,
PGSC0003DMG400001865, PGSC0003DMG400028401, PGSC0003DMG400046498, PGSC0003DMG401018790, PGSC0003DMG400002983, PGSC0003DMG400034732, PGSC0003DMG400012023, PGSC0003DMG401015682, PGSC0003DMG400028638, PGSC0003DMG400021105, PGSC0003DMG400031743, PGSC0003DMG402018758, PGSC0003DMG402016574, PGSC0003DMG400000067, PGSC0003DMG400002845, PGSC0003DMG400020639, PGSC0003DMG400005470, PGSC0003DMG400004314, PGSC0003DMG400014047, PGSC0003DMG400009087, PGSC0003DMG400003949, PGSC0003DMG400044625, PGSC0003DMG400009313, PGSC0003DMG400009084, PGSC0003DMG402020339,
PGSC0003DMG400017179, PGSC0003DMG400045200, PGSC0003DMG400019641, PGSC0003DMG400014288, PGSC0003DMG400002484, PGSC0003DMG400030869, PGSC0003DMG400011141, PGSC0003DMG400036052, PGSC0003DMG401028572, PGSC0003DMG400040178, PGSC0003DMG403003730, PGSC0003DMG400008872, PGSC0003DMG400002692, PGSC0003DMG400019405, PGSC0003DMG400017678, PGSC0003DMG400028599, PGSC0003DMG400013338, PGSC0003DMG400022386, PGSC0003DMG400009606, PGSC0003DMG400031159, PGSC0003DMG400025637, PGSC0003DMG400018635, PGSC0003DMG400013931, PGSC0003DMG402028907, PGSC0003DMG400015850,
PGSC0003DMG400046832, PGSC0003DMG400023470, PGSC0003DMG400010123, PGSC0003DMG400027357, PGSC0003DMG400004596, PGSC0003DMG400019320, PGSC0003DMG400044622, PGSC0003DMG400041346, PGSC0003DMG400045879, PGSC0003DMG400040823, PGSC0003DMG400003834, PGSC0003DMG400012575, PGSC0003DMG400027699, PGSC0003DMG400029860, PGSC0003DMG400008557, PGSC0003DMG400018942, PGSC0003DMG400008064, PGSC0003DMG400026808, PGSC0003DMG400007952, PGSC0003DMG402018633, PGSC0003DMG400002946, PGSC0003DMG400013135, PGSC0003DMG400013021, PGSC0003DMG400006415, PGSC0003DMG400030695,
PGSC0003DMG400047124, PGSC0003DMG400019211, PGSC0003DMG400023402, PGSC0003DMG402006007, PGSC0003DMG400037925, PGSC0003DMG401023992, PGSC0003DMG400011296, PGSC0003DMG400029309, PGSC0003DMG400036573, PGSC0003DMG400025108, PGSC0003DMG400028627, PGSC0003DMG400041176, PGSC0003DMG400001560, PGSC0003DMG401029448, PGSC0003DMG400019740, PGSC0003DMG400043835, PGSC0003DMG400007918, PGSC0003DMG400014628, PGSC0003DMG400005997, PGSC0003DMG400022221, PGSC0003DMG400009321, PGSC0003DMG400003067, PGSC0003DMG400007556, PGSC0003DMG400001092, PGSC0003DMG400002632,
PGSC0003DMG400020722, PGSC0003DMG400004027, PGSC0003DMG400023942, PGSC0003DMG400029338, PGSC0003DMG400023003, PGSC0003DMG400023524, PGSC0003DMG400044699, PGSC0003DMG400006355, PGSC0003DMG400016663, PGSC0003DMG400023012, PGSC0003DMG400025126, PGSC0003DMG401022374, PGSC0003DMG400004900, PGSC0003DMG400004177, PGSC0003DMG400013018, PGSC0003DMG400023864, PGSC0003DMG400028544, PGSC0003DMG400016527, PGSC0003DMG400018140, PGSC0003DMG402022737, PGSC0003DMG400017293, PGSC0003DMG400012289, PGSC0003DMG400010762, PGSC0003DMG400018216, PGSC0003DMG400031315,
PGSC0003DMG400023910, PGSC0003DMG400010543, PGSC0003DMG400045786, PGSC0003DMG400034621, PGSC0003DMG400010302, PGSC0003DMG400005775, PGSC0003DMG400014935, PGSC0003DMG400014755, PGSC0003DMG400010008, PGSC0003DMG400012437, PGSC0003DMG400000275, PGSC0003DMG400004056, PGSC0003DMG400009095, PGSC0003DMG400044457, PGSC0003DMG400023435, PGSC0003DMG400022983, PGSC0003DMG400002525, PGSC0003DMG400042544, PGSC0003DMG400023715, PGSC0003DMG400001390, PGSC0003DMG400027766, PGSC0003DMG400005067, PGSC0003DMG400034829, PGSC0003DMG400013649, PGSC0003DMG400021214,
PGSC0003DMG400000861, PGSC0003DMG400016164, PGSC0003DMG400037697, PGSC0003DMG400023742, PGSC0003DMG400007186, PGSC0003DMG400027855, PGSC0003DMG400020827, PGSC0003DMG400018867, PGSC0003DMG400030986, PGSC0003DMG400009994, PGSC0003DMG400042314, PGSC0003DMG400018474, PGSC0003DMG400019532, PGSC0003DMG400034369, PGSC0003DMG400009125, PGSC0003DMG400003076, PGSC0003DMG401028788, PGSC0003DMG400014043, PGSC0003DMG400010546, PGSC0003DMG400000251, PGSC0003DMG400028923, PGSC0003DMG400032543, PGSC0003DMG402025869, PGSC0003DMG400022192, PGSC0003DMG400024805,
PGSC0003DMG400037559, PGSC0003DMG400027180, PGSC0003DMG400042418, PGSC0003DMG400004856, PGSC0003DMG400007155, PGSC0003DMG400003088, PGSC0003DMG400019829, PGSC0003DMG400044507, PGSC0003DMG400019702, PGSC0003DMG400011069, PGSC0003DMG400013067, PGSC0003DMG402028141, PGSC0003DMG400028100, PGSC0003DMG400021344, PGSC0003DMG400026660, PGSC0003DMG400016738, PGSC0003DMG400044321, PGSC0003DMG400019678, PGSC0003DMG400046793, PGSC0003DMG400043558, PGSC0003DMG402023885, PGSC0003DMG400012795, PGSC0003DMG400009347, PGSC0003DMG400030242, PGSC0003DMG400021362,
PGSC0003DMG400022311, PGSC0003DMG400020611, PGSC0003DMG400010682, PGSC0003DMG400025687, PGSC0003DMG400005401, PGSC0003DMG400030710, PGSC0003DMG400044872, PGSC0003DMG400002092, PGSC0003DMG400023907, PGSC0003DMG400007682, PGSC0003DMG400020646, PGSC0003DMG400003849, PGSC0003DMG400019772, PGSC0003DMG400009434, PGSC0003DMG400040817, PGSC0003DMG400002762, PGSC0003DMG400007423, PGSC0003DMG400022843, PGSC0003DMG400013412, PGSC0003DMG400013781, PGSC0003DMG400006142, PGSC0003DMG401008136, PGSC0003DMG400003104, PGSC0003DMG400015028, PGSC0003DMG400026592,
PGSC0003DMG400010472, PGSC0003DMG400021140, PGSC0003DMG400000995, PGSC0003DMG400033067, PGSC0003DMG400033141, PGSC0003DMG401001978, PGSC0003DMG400017793, PGSC0003DMG400018535, PGSC0003DMG402018444, PGSC0003DMG400018995, PGSC0003DMG400017625, PGSC0003DMG400007094, PGSC0003DMG400003716, PGSC0003DMG400022658, PGSC0003DMG402015497, PGSC0003DMG400009452, PGSC0003DMG402020721, PGSC0003DMG400031120, PGSC0003DMG402019239, PGSC0003DMG400015461, PGSC0003DMG402019187, PGSC0003DMG400013344, PGSC0003DMG400037005, PGSC0003DMG400006486, PGSC0003DMG400037926,
PGSC0003DMG400015094, PGSC0003DMG400005143, PGSC0003DMG400009336, PGSC0003DMG400042807, PGSC0003DMG400029822, PGSC0003DMG400025027, PGSC0003DMG400020347, PGSC0003DMG400011901, PGSC0003DMG400023939, PGSC0003DMG400002139, PGSC0003DMG400017308, PGSC0003DMG401009228, PGSC0003DMG400000994, PGSC0003DMG400012894, PGSC0003DMG400046720, PGSC0003DMG400000871, PGSC0003DMG400039621, PGSC0003DMG400041155, PGSC0003DMG402018603, PGSC0003DMG400024349, PGSC0003DMG400020776, PGSC0003DMG400008372, PGSC0003DMG400000073, PGSC0003DMG400006222, PGSC0003DMG402018552,
PGSC0003DMG400007848, PGSC0003DMG400032521, PGSC0003DMG400002312, PGSC0003DMG400023771, PGSC0003DMG400022292, PGSC0003DMG400016587, PGSC0003DMG400028200, PGSC0003DMG400016116, PGSC0003DMG400004691, PGSC0003DMG400002906, PGSC0003DMG400034920, PGSC0003DMG400027425, PGSC0003DMG401027175, PGSC0003DMG402009494, PGSC0003DMG400017679, PGSC0003DMG400032516, PGSC0003DMG402017626, PGSC0003DMG400044568, PGSC0003DMG400025465, PGSC0003DMG400025029, PGSC0003DMG400014185, PGSC0003DMG400013468, PGSC0003DMG400044334, PGSC0003DMG400039675, PGSC0003DMG400002821,
PGSC0003DMG400016654, PGSC0003DMG400012142, PGSC0003DMG400009130, PGSC0003DMG400025219, PGSC0003DMG400001801, PGSC0003DMG400046714, PGSC0003DMG400008311, PGSC0003DMG401028917, PGSC0003DMG400016814, PGSC0003DMG400041816, PGSC0003DMG400029944, PGSC0003DMG400035057, PGSC0003DMG400018167, PGSC0003DMG400032271, PGSC0003DMG400018490, PGSC0003DMG400004162, PGSC0003DMG400021685, PGSC0003DMG400031797, PGSC0003DMG401016272, PGSC0003DMG400000116, PGSC0003DMG400011099, PGSC0003DMG400045305, PGSC0003DMG400000040, PGSC0003DMG400015151, PGSC0003DMG400006971,
PGSC0003DMG400014430, PGSC0003DMG400042945, PGSC0003DMG400000012, PGSC0003DMG400021531, PGSC0003DMG400016189, PGSC0003DMG400042431, PGSC0003DMG400003343, PGSC0003DMG400014795, PGSC0003DMG400014726, PGSC0003DMG400040517, PGSC0003DMG400026909, PGSC0003DMG400039284, PGSC0003DMG401023438, PGSC0003DMG400008827, PGSC0003DMG400011538, PGSC0003DMG400013732, PGSC0003DMG400044541, PGSC0003DMG400046610, PGSC0003DMG400002943, PGSC0003DMG400002865, PGSC0003DMG400017525, PGSC0003DMG402031070, PGSC0003DMG400002708, PGSC0003DMG400019202, PGSC0003DMG400007713,
PGSC0003DMG400027234, PGSC0003DMG400018413, PGSC0003DMG400025156, PGSC0003DMG400010900, PGSC0003DMG401000586, PGSC0003DMG400028330, PGSC0003DMG401022324, PGSC0003DMG402012907, PGSC0003DMG400007183, PGSC0003DMG400003313, PGSC0003DMG400008773, PGSC0003DMG400024060, PGSC0003DMG400047323, PGSC0003DMG400000409, PGSC0003DMG400043908, PGSC0003DMG400015625, PGSC0003DMG400005908, PGSC0003DMG400047215, PGSC0003DMG401000117, PGSC0003DMG400024978, PGSC0003DMG400019231, PGSC0003DMG400035811, PGSC0003DMG400009862, PGSC0003DMG400015252, PGSC0003DMG400029070,
PGSC0003DMG400011470, PGSC0003DMG400016172, PGSC0003DMG400045182, PGSC0003DMG401016146, PGSC0003DMG400042158, PGSC0003DMG400008402, PGSC0003DMG400007789, PGSC0003DMG400012235, PGSC0003DMG400010283, PGSC0003DMG400003309, PGSC0003DMG400039496, PGSC0003DMG400016409, PGSC0003DMG400026394, PGSC0003DMG400026014, PGSC0003DMG400008171, PGSC0003DMG400027332, PGSC0003DMG401022285, PGSC0003DMG400042577, PGSC0003DMG400031349, PGSC0003DMG400009296, PGSC0003DMG400010807, PGSC0003DMG400022323, PGSC0003DMG400024341, PGSC0003DMG400018537, PGSC0003DMG400011528,
PGSC0003DMG400022599, PGSC0003DMG400016313, PGSC0003DMG400013857, PGSC0003DMG400036592, PGSC0003DMG402009395, PGSC0003DMG400013536, PGSC0003DMG400020082, PGSC0003DMG400018546, PGSC0003DMG400031466, PGSC0003DMG400005897, PGSC0003DMG400041311, PGSC0003DMG400022337, PGSC0003DMG400022507, PGSC0003DMG400022591, PGSC0003DMG400024772, PGSC0003DMG401026177, PGSC0003DMG400026100, EIF5A3, PGSC0003DMG401028822, PGSC0003DMG400010881, PGSC0003DMG400028422, PGSC0003DMG400003515, PGSC0003DMG400014121, PGSC0003DMG400014570, PGSC0003DMG400030963,
PGSC0003DMG400040848, PGSC0003DMG400000905, PGSC0003DMG400017334, PGSC0003DMG400032272, PGSC0003DMG401014601, PGSC0003DMG402019602, PGSC0003DMG400033872, PGSC0003DMG400028243, PGSC0003DMG400027482, PGSC0003DMG400030975, PGSC0003DMG400026106, PGSC0003DMG400041027, PGSC0003DMG400008924, PGSC0003DMG401027917, PGSC0003DMG400013081, PGSC0003DMG400031323, PGSC0003DMG400029994, PGSC0003DMG400007490, PGSC0003DMG400043386, PGSC0003DMG402030235, PGSC0003DMG400020068, PGSC0003DMG400021551, PGSC0003DMG400004074, PGSC0003DMG401028328, PGSC0003DMG400033646,
PGSC0003DMG400019446, PGSC0003DMG400014193, PGSC0003DMG400037653, PGSC0003DMG400023463, PGSC0003DMG400031257, PGSC0003DMG400018590, PGSC0003DMG400000343, PGSC0003DMG400018265, PGSC0003DMG400022701, PGSC0003DMG400017737, PGSC0003DMG402022285, PGSC0003DMG400042098, PGSC0003DMG400000419, PGSC0003DMG400018328, PGSC0003DMG400018171, PGSC0003DMG400040236, PGSC0003DMG400005070, PGSC0003DMG400030801, PGSC0003DMG400006078, PGSC0003DMG400040232, PGSC0003DMG400008220, PGSC0003DMG400023730, PGSC0003DMG401028907, PGSC0003DMG400036381, PGSC0003DMG400027730,
PGSC0003DMG400026238, PGSC0003DMG400002618, PGSC0003DMG400045022, PGSC0003DMG400013425, PGSC0003DMG400038645, PGSC0003DMG400007537, PGSC0003DMG400022122, PGSC0003DMG400044215, PGSC0003DMG400015816, PGSC0003DMG400008266, PGSC0003DMG400024802, PGSC0003DMG400002145, PGSC0003DMG401002551, PGSC0003DMG400014309, PGSC0003DMG400004980, PGSC0003DMG400010819, PGSC0003DMG400010493, PGSC0003DMG400016476, PGSC0003DMG400015629, PGSC0003DMG402008870, PGSC0003DMG400032494, PGSC0003DMG400028976, PGSC0003DMG400000983, PGSC0003DMG400003266, PGSC0003DMG400027493,
PGSC0003DMG400018849, PGSC0003DMG400043044, PGSC0003DMG400000015, PGSC0003DMG400010949, PGSC0003DMG401008010, PGSC0003DMG400042159, PGSC0003DMG400020157, PGSC0003DMG402000095, PGSC0003DMG400007296, PGSC0003DMG400005946, PGSC0003DMG400001507, PGSC0003DMG400021689, PGSC0003DMG400011072, PGSC0003DMG402027811, PGSC0003DMG400025857, PGSC0003DMG400012733, PGSC0003DMG400041593, PGSC0003DMG400014542, PGSC0003DMG401030861, PGSC0003DMG400027464, PGSC0003DMG400003842, PGSC0003DMG400012444, PGSC0003DMG400024973, PGSC0003DMG400024740, PGSC0003DMG401001968,
PGSC0003DMG401031070, PGSC0003DMG400021377, PGSC0003DMG400023493, PGSC0003DMG400023750, PGSC0003DMG400001735, PGSC0003DMG400028119, PGSC0003DMG400035200, PGSC0003DMG400001007, PGSC0003DMG402012192, PGSC0003DMG400022207, PGSC0003DMG400021017, PGSC0003DMG400018236, PGSC0003DMG400017116, PGSC0003DMG400044404, PGSC0003DMG400012414, PGSC0003DMG400031232, PGSC0003DMG400035197, PGSC0003DMG400018102, PGSC0003DMG400009530, PGSC0003DMG400022531, PGSC0003DMG400006458, PGSC0003DMG400022362, PGSC0003DMG400023450, PGSC0003DMG400001315, PGSC0003DMG400040303,
PGSC0003DMG400025815, PGSC0003DMG400025854, PGSC0003DMG400027087, PGSC0003DMG400028469, PGSC0003DMG400018365, PGSC0003DMG400025310, PGSC0003DMG400007884, PGSC0003DMG400028739, PGSC0003DMG400023773, PGSC0003DMG401020840, PGSC0003DMG400030217, PGSC0003DMG400011739, PGSC0003DMG403004568, PGSC0003DMG401027067, PGSC0003DMG400019986, PGSC0003DMG400026402, PGSC0003DMG400038397, PGSC0003DMG400040452, PGSC0003DMG400022188, PGSC0003DMG400026328, PGSC0003DMG400046009, PGSC0003DMG400025373, PGSC0003DMG400000484, PGSC0003DMG400005425, PGSC0003DMG400013654,
PGSC0003DMG400026140, PGSC0003DMG400003714, PGSC0003DMG400024395, PGSC0003DMG400029094, PGSC0003DMG400035945, PGSC0003DMG400002747, PGSC0003DMG400000313, PGSC0003DMG400002584, PGSC0003DMG400015643, PGSC0003DMG400009426, PGSC0003DMG400007016, PGSC0003DMG400021857, PGSC0003DMG400042683, PGSC0003DMG400025283, PGSC0003DMG400005179, PGSC0003DMG400014981, PGSC0003DMG402002797, PGSC0003DMG400039824, PGSC0003DMG400027927, PGSC0003DMG400020759, PGSC0003DMG400025165, PGSC0003DMG400021842, PGSC0003DMG400021283, PGSC0003DMG400040747, PGSC0003DMG400005208,
PGSC0003DMG400012589, PGSC0003DMG400041941, PGSC0003DMG400015496, PGSC0003DMG400012809, PGSC0003DMG400024984, PGSC0003DMG400028036, PGSC0003DMG400010408, PGSC0003DMG400028703, PGSC0003DMG400012798, PGSC0003DMG400015359, PGSC0003DMG400008864, PGSC0003DMG400018231, PGSC0003DMG400022921, PGSC0003DMG400001813, PGSC0003DMG400032816, PGSC0003DMG401018368, PGSC0003DMG400030255, PGSC0003DMG400041671, PGSC0003DMG400035409, PGSC0003DMG400023854, PGSC0003DMG400024559, PGSC0003DMG400016710, PGSC0003DMG400038020, PGSC0003DMG400000872, PGSC0003DMG400013502,
PGSC0003DMG400009503, PGSC0003DMG400026172, PGSC0003DMG400020123, PGSC0003DMG400040325, PGSC0003DMG402004850, PGSC0003DMG400033687, PGSC0003DMG400024722, PGSC0003DMG402001316, PGSC0003DMG400037509, PGSC0003DMG400028882, PGSC0003DMG400019625, PGSC0003DMG400009707, PGSC0003DMG400012603, PGSC0003DMG401002888, PGSC0003DMG400009470, PGSC0003DMG402012803, PGSC0003DMG400030656, PGSC0003DMG400039936, PGSC0003DMG400029427, PGSC0003DMG400024572, PGSC0003DMG400009418, PGSC0003DMG400012328, PGSC0003DMG400015692, PGSC0003DMG400003302, PGSC0003DMG400000978,
PGSC0003DMG400029878, PGSC0003DMG400004444, PGSC0003DMG400013116, PGSC0003DMG400020578, PGSC0003DMG400023723, PGSC0003DMG400023592, PGSC0003DMG400022208, PGSC0003DMG401016626, PGSC0003DMG400022353, PGSC0003DMG400005785, PGSC0003DMG400031194, PGSC0003DMG400012280, PGSC0003DMG400007205, PGSC0003DMG400027675, PGSC0003DMG400038907, PGSC0003DMG400016240, PGSC0003DMG400008840, PGSC0003DMG400016361, PGSC0003DMG400013908, PGSC0003DMG400019637, PGSC0003DMG400000462, PGSC0003DMG400026176, PGSC0003DMG400029803, PGSC0003DMG400001060, PGSC0003DMG402025863,
PGSC0003DMG400003380, PGSC0003DMG400018397, PGSC0003DMG400037119, PGSC0003DMG400021649, PGSC0003DMG400028611, PGSC0003DMG400020562, PGSC0003DMG400012409, PGSC0003DMG400035791, PGSC0003DMG401012339, PGSC0003DMG400006301, PGSC0003DMG400018934, PGSC0003DMG400007943, PGSC0003DMG400007804, PGSC0003DMG400002126, PGSC0003DMG400001344, PGSC0003DMG400035806, PGSC0003DMG400001256, PGSC0003DMG400000205, PGSC0003DMG400044927, PGSC0003DMG402014557, PGSC0003DMG400025621, PGSC0003DMG400014562, PGSC0003DMG400037684, PGSC0003DMG400024689, PGSC0003DMG400000922,
PGSC0003DMG400021438, PGSC0003DMG400008307, PGSC0003DMG400000468, PGSC0003DMG400017779, PGSC0003DMG400029050, PGSC0003DMG400009822, PGSC0003DMG400026617, PGSC0003DMG400045108, PGSC0003DMG400019253, PGSC0003DMG400044696, PGSC0003DMG400002755, PGSC0003DMG400028117, PGSC0003DMG400046974, PGSC0003DMG400027919, PGSC0003DMG400003615, PGSC0003DMG400010934, PGSC0003DMG400016750, PGSC0003DMG400023811, PGSC0003DMG400009529, PGSC0003DMG402018585, PGSC0003DMG400006090, PGSC0003DMG400020716, PGSC0003DMG400020122, PGSC0003DMG400000846, PGSC0003DMG400037579,
PGSC0003DMG400001834, PGSC0003DMG400000818, PGSC0003DMG400002624, PGSC0003DMG400030098, PGSC0003DMG400036587, PGSC0003DMG400044730, PGSC0003DMG400021678, PGSC0003DMG400018839, PGSC0003DMG400015582, PGSC0003DMG400007228, PR-5/319, PGSC0003DMG400022955, PGSC0003DMG401016574, PGSC0003DMG401030114, PGSC0003DMG400026745, PGSC0003DMG400004042, PGSC0003DMG400046635, PGSC0003DMG401022797, PGSC0003DMG400018206, PGSC0003DMG400021826, PGSC0003DMG400019348, PGSC0003DMG400013855, PGSC0003DMG400021546, PGSC0003DMG400014840, PGSC0003DMG400005219,
PGSC0003DMG400030701, PGSC0003DMG402028848, PGSC0003DMG400011844, PGSC0003DMG400045986, PGSC0003DMG400046897, PGSC0003DMG400005839, PGSC0003DMG400029323, PGSC0003DMG402014852, PGSC0003DMG400016034, PGSC0003DMG401011204, PGSC0003DMG401003184, PGSC0003DMG400024895, PGSC0003DMG400009078, PGSC0003DMG400031233, PGSC0003DMG400029481, PGSC0003DMG400003325, PGSC0003DMG400040541, PGSC0003DMG400012607, PGSC0003DMG400010412, PGSC0003DMG400005384, PGSC0003DMG400006790, PGSC0003DMG400013382, PGSC0003DMG400024619, PGSC0003DMG400011281, PGSC0003DMG400045004,
PGSC0003DMG402022401, PGSC0003DMG400012571, PGSC0003DMG400035252, PGSC0003DMG402020303, PGSC0003DMG400024532, PGSC0003DMG400025379, PGSC0003DMG400006478, PGSC0003DMG400000998, PGSC0003DMG400026828, PGSC0003DMG400037968, PGSC0003DMG400028732, PGSC0003DMG400008586, PGSC0003DMG400005000, PGSC0003DMG400008395, PGSC0003DMG400002560, PGSC0003DMG400043237, PGSC0003DMG400038556, PGSC0003DMG402006167, PGSC0003DMG400012574, PGSC0003DMG400020842, PGSC0003DMG400009546, PGSC0003DMG402010988, PGSC0003DMG400012273, PGSC0003DMG400014713, PGSC0003DMG400024008,
PGSC0003DMG400008086, PGSC0003DMG402034311, PGSC0003DMG400008302, PGSC0003DMG400038012, PGSC0003DMG400032243, PGSC0003DMG400022564, PGSC0003DMG402001968, PGSC0003DMG400000545, PGSC0003DMG400025513, PGSC0003DMG400019267, PGSC0003DMG400034115, PGSC0003DMG400029557, PGSC0003DMG400047185, PGSC0003DMG400039304, PGSC0003DMG400035985, PGSC0003DMG400000124, PGSC0003DMG400027160, PGSC0003DMG400026586, PGSC0003DMG400025218, PGSC0003DMG400044236, PGSC0003DMG400004787, PGSC0003DMG400005777, PGSC0003DMG400028797, PGSC0003DMG400001596, PGSC0003DMG400030535,
PGSC0003DMG401024871, PGSC0003DMG400024528, PGSC0003DMG400002010, PGSC0003DMG400034773, PGSC0003DMG400034377, PGSC0003DMG400028477, PGSC0003DMG400018457, PGSC0003DMG400008929, PGSC0003DMG400027831, PGSC0003DMG400028417, PGSC0003DMG400017742, PGSC0003DMG400046543, PGSC0003DMG400039002, PGSC0003DMG400020888, PGSC0003DMG400040732, PGSC0003DMG403018633, PGSC0003DMG400040932, PGSC0003DMG400010753, PGSC0003DMG400029004, PGSC0003DMG400040962, PGSC0003DMG400020260, PGSC0003DMG400017791, PGSC0003DMG400029371, PGSC0003DMG400001218, PGSC0003DMG400042652,
PGSC0003DMG402006315, PGSC0003DMG400024829, PGSC0003DMG400009903, PGSC0003DMG400016347, PGSC0003DMG400016724, PGSC0003DMG402014997, PGSC0003DMG400041884, PGSC0003DMG400011858, PGSC0003DMG400036522, PGSC0003DMG400038640, PGSC0003DMG400015272, PGSC0003DMG402024702, PGSC0003DMG400007989, PGSC0003DMG400010781, PGSC0003DMG400022481, PGSC0003DMG400000881, PGSC0003DMG400003237, PGSC0003DMG400026082, PGSC0003DMG400023392, PGSC0003DMG400027191, PGSC0003DMG400026506, PGSC0003DMG400016341, PGSC0003DMG400021880, PGSC0003DMG400023108, PGSC0003DMG403000428,
PGSC0003DMG400030676, PGSC0003DMG400030682, PGSC0003DMG400010715, PGSC0003DMG400029289, PGSC0003DMG402013731, PGSC0003DMG401018896, MLO, PGSC0003DMG400000642, PGSC0003DMG400010415, PGSC0003DMG400022286, PGSC0003DMG400045790, PGSC0003DMG400002217, PGSC0003DMG400002801, PGSC0003DMG400031465, PGSC0003DMG400036920, PGSC0003DMG400032778, PGSC0003DMG400013717, PGSC0003DMG400035995, PGSC0003DMG400014590, PGSC0003DMG400018366, PGSC0003DMG401028848

Regulon: PGSC0003DMG400031049 targets
